Ethylbenzene degradation in Sulfobacillus acidophilus (strain ATCC 700253 / DSM 10332 / NAL)
Subsystem of Path2Models BMID000000140616, a genome-scale metabolic model of Sulfobacillus acidophilus (strain ATCC 700253 / DSM 10332 / NAL). It holds 1 reaction and 1 gene.
The model assigns no subsystems; reactions are grouped by the KEGG pathway of their KEGG reaction, so a group may be only a fragment of its pathway. Arrows are two-way because the pipeline did not curate directions.

reaction | equation | compartment | EC | gene rule | PMID
MNXR16109_i: R05440 | H(+) + NADH(2-) + ethylbenzene + dioxygen <-> cis-1,2-dihydro-3-ethylcatechol + NAD(+) | intracellular | 1.14.12.- | Sulac_1589 | -